Betaine biosynthesis via choline pathway in Gossypium aridum

Class: Amine and polyamine biosynthesis. Proteins placed by automatic annotation (unreviewed entries).

Sub-pathway: betaine aldehyde from choline (monooxygenase route)
Step 1 of 1: choline monooxygenase (EC 1.14.15.7). Genes: Goari_020796 (A0A7J8YD87)
  choline + 2 reduced [2Fe-2S]-[ferredoxin] + O2 + 2 H(+) = betaine aldehyde hydrate + 2 oxidized [2Fe-2S]-[ferredoxin] + H2O [RHEA:17769]
